A KEGG organism pathway
Organism: Arenibacter antarcticus (Prokaryotes > Bacteria > Bacteroidota > Arenibacter)
Derived from the reference map by orthology, which does not show that the pathway is active here.
Only part of this genome's gene assignments is listed here.

[Reaction sequence 1 (genes listed for only part of it)]
Step 1: L-Glutamate => N-Acetyl-L-glutamate. Reaction R00259.
Step 2: N-Acetyl-L-glutamate => N-Acetyl-L-glutamate 5-phosphate. ATP + N-Acetyl-L-glutamate <=> ADP + N-Acetyl-L-glutamate 5-phosphate (R02649, EC 2.7.2.8). Catalysed by acetylglutamate kinase: argB (KCTC52924_01757).
Step 3: N-Acetyl-L-glutamate 5-phosphate => N-Acetyl-L-glutamate 5-semialdehyde. N-Acetyl-L-glutamate 5-semialdehyde + Orthophosphate + NADP+ <=> N-Acetyl-L-glutamate 5-phosphate + NADPH + H+ (R03443, EC 1.2.1.38). Catalysed by N-acetyl-gamma-glutamyl-phosphate reductase: argC_2 (KCTC52924_01762).
Step 4: N-Acetyl-L-glutamate 5-semialdehyde => N-Acetylornithine. N-Acetylornithine + 2-Oxoglutarate <=> N-Acetyl-L-glutamate 5-semialdehyde + L-Glutamate (R02283, EC 2.6.1.11). Catalysed by acetylornithine/N-succinyldiaminopimelate aminotransferase: argD_1 (KCTC52924_00262), lysJ (KCTC52924_01760).
Step 5: N-Acetylornithine + Carbamoyl phosphate => N-Acetyl-L-citrulline. Reaction R07245.
Step 6: N-Acetyl-L-citrulline => L-Citrulline. N-Acetyl-L-citrulline + H2O <=> Acetate + L-Citrulline (R09107, EC 3.5.1.16). Catalysed by acetylornithine deacetylase: argE (KCTC52924_01756).
Step 7: L-Citrulline + L-Aspartate => N-(L-Arginino)succinate. ATP + L-Citrulline + L-Aspartate <=> AMP + Diphosphate + N-(L-Arginino)succinate (R01954, EC 6.3.4.5). Catalysed by argininosuccinate synthase: argG (KCTC52924_01763).
Step 8: N-(L-Arginino)succinate => L-Arginine + Fumarate. N-(L-Arginino)succinate <=> Fumarate + L-Arginine (R01086, EC 4.3.2.1). Catalysed by argininosuccinate lyase: argH (KCTC52924_01755).

[Reaction sequence 2 (genes listed for only part of it)]
Step 1: Ammonia => L-Glutamine. ATP + L-Glutamate + Ammonia <=> ADP + Orthophosphate + L-Glutamine (R00253, EC 6.3.1.2). Catalysed by glutamine synthetase: ipuC (KCTC52924_00814), glnII (KCTC52924_02376).
Step 2: L-Glutamine => Carbamoyl phosphate. 2 ATP + L-Glutamine + HCO3- + H2O <=> 2 ADP + Orthophosphate + L-Glutamate + Carbamoyl phosphate (R00575, EC 6.3.5.5). Catalysed by carbamoyl-phosphate synthase large subunit: carB (KCTC52924_03802); carbamoyl-phosphate synthase small subunit: carA (KCTC52924_02110).
Step 3: Carbamoyl phosphate => L-Citrulline. Reaction R01398.
Step 4: L-Citrulline => N-(L-Arginino)succinate. Reaction R01954 (argG), as in step 7 of reaction sequence 1.
Step 5: N-(L-Arginino)succinate => L-Arginine. Reaction R01086 (argH), as in step 8 of reaction sequence 1.
Step 6: L-Arginine => CO2 + Ammonia. Reaction R13308.

[Further reactions]
  N-Acetylornithine => L-Ornithine. N-Acetylornithine + H2O <=> Acetate + L-Ornithine (R00669, EC 3.5.1.16). Catalysed by acetylornithine deacetylase: argE.
  L-Glutamate <=> Ammonia. L-Glutamate + NAD+ + H2O <=> 2-Oxoglutarate + Ammonia + NADH + H+ (R00243, EC 1.4.1.3). Catalysed by glutamate dehydrogenase (NAD(P)+): gdhA_3 (KCTC52924_03323).
  L-Glutamate <=> Ammonia. L-Glutamate + NADP+ + H2O <=> 2-Oxoglutarate + Ammonia + NADPH + H+ (R00248, EC 1.4.1.3, 1.4.1.4). Catalysed by glutamate dehydrogenase (NAD(P)+): gdhA_3; glutamate dehydrogenase (NADP+): gdhA_1 (KCTC52924_01553).
  L-Glutamine => Ammonia. L-Glutamine + H2O <=> L-Glutamate + Ammonia (R00256, EC 6.3.5.5). Catalysed by carbamoyl-phosphate synthase large subunit: carB; carbamoyl-phosphate synthase small subunit: carA.
  Urea => Ammonia + HCO3-. Urea + 2 H2O <=> HCO3- + 2 Ammonia (R13420, EC 3.5.1.5). Catalysed by urease subunit alpha: ureC (KCTC52924_03677); urease subunit beta: ureB (KCTC52924_03678); urease subunit gamma: ureA (KCTC52924_03679).
  2-Oxoglutarate => L-Glutamate. L-Aspartate + 2-Oxoglutarate <=> Oxaloacetate + L-Glutamate (R00355, EC 2.6.1.1). Catalysed by aspartate aminotransferase: KCTC52924_02195, aspC (KCTC52924_02246).

The pathway described above: Arginine biosynthesis - Arenibacter antarcticus
KEGG pathway aanr00220
Class: Metabolism > Amino acid metabolism
